Pathway: Butanoate metabolism - Shimwellia blattae
KEGG pathway ebt00650
Organism: Shimwellia blattae (Prokaryotes > Bacteria > Enterobacteria > Shimwellia)
Genes are placed on KEGG's reference pathway by orthology. The organism may not use every step.
Class: Metabolism > Carbohydrate metabolism

[GABA (gamma-Aminobutyrate) shunt (module M00027, partly present)]
1) L-Glutamate => 4-Aminobutanoate. Reaction R00261. No gene is listed for this step.
2) 4-Aminobutanoate <=> Succinate semialdehyde. 4-Aminobutanoate + 2-Oxoglutarate <=> Succinate semialdehyde + L-Glutamate (R01648, EC 2.6.1.19). Catalysed by 4-aminobutyrate aminotransferase: goaG (EBL_c03310); 4-aminobutyrate aminotransferase / (S)-3-amino-2-methylpropionate transaminase / 5-aminovalerate transaminase: gabT (EBL_c30550).
3) Succinate semialdehyde => Succinate. Succinate semialdehyde + NAD+ + H2O <=> Succinate + NADH + H+ (R00713, EC 1.2.1.16, 1.2.1.24). Catalysed by succinate-semialdehyde dehydrogenase / glutarate-semialdehyde dehydrogenase: gabD (EBL_c30560), EBL_c19330; succinate-semialdehyde dehydrogenase: EBL_c16970. Alternatively: Succinate semialdehyde + NADP+ + H2O <=> Succinate + NADPH + H+ (R00714, EC 1.2.1.16, 1.2.1.79). Catalysed by succinate-semialdehyde dehydrogenase / glutarate-semialdehyde dehydrogenase: gabD, EBL_c19330; succinate-semialdehyde dehydrogenase: EBL_c16970.

[Further reactions]
- Acetyl-CoA <=> Acetoacetyl-CoA. 2 Acetyl-CoA <=> CoA + Acetoacetyl-CoA (R00238, EC 2.3.1.9). Catalysed by acetyl-CoA C-acetyltransferase: thlA (EBL_c31010), yqeF (EBL_c07850).
- Succinate <=> Fumarate. Quinone + Succinate <=> Hydroquinone + Fumarate (R02164, EC 1.3.5.1). Catalysed by succinate dehydrogenase flavoprotein subunit: sdhA (EBL_c26700); succinate dehydrogenase iron-sulfur subunit: sdhB (EBL_c26690); succinate dehydrogenase cytochrome b subunit: sdhC (EBL_c26720); succinate dehydrogenase membrane anchor subunit: sdhD (EBL_c26710); succinate dehydrogenase flavoprotein subunit: frdA (EBL_c35900); succinate dehydrogenase iron-sulfur subunit: frdB (EBL_c35910); succinate dehydrogenase subunit C: frdC (EBL_c35920); succinate dehydrogenase subunit D: frdD (EBL_c35930).
- (R)-Malate <=> Pyruvate. (R)-Malate + NAD+ <=> Pyruvate + CO2 + NADH + H+ (R00215, EC 1.1.1.83). Catalysed by tartrate dehydrogenase/decarboxylase / D-malate dehydrogenase: ttuC (EBL_c14090).
- Pyruvate => Acetyl-CoA. Acetyl-CoA + Formate <=> CoA + Pyruvate (R00212, EC 2.3.1.54). Catalysed by formate C-acetyltransferase: pflB2 (EBL_c25140).
- Pyruvate => (S)-2-Acetolactate. (S)-2-Acetolactate + CO2 <=> 2 Pyruvate (R00226, EC 2.2.1.6). Catalysed by acetolactate synthase I/II/III large subunit: ilvG (EBL_c38140), ilvI (EBL_c32780), EBL_c05950; acetolactate synthase I/III small subunit: ilvH (EBL_c32770); acetolactate synthase II small subunit: ilvM (EBL_c38130).
- (R)-Acetoin <=> (R,R)-Butane-2,3-diol. (R,R)-Butane-2,3-diol + NAD+ <=> (R)-Acetoin + NADH + H+ (R02946, EC 1.1.1.4). Catalysed by meso-butanediol dehydrogenase / (S,S)-butanediol dehydrogenase / diacetyl reductase: EBL_c23640.
- Diacetyl => (R)-Acetoin. (R)-Acetoin + NAD+ <=> Diacetyl + NADH + H+ (R02855, EC 1.1.1.303). Catalysed by meso-butanediol dehydrogenase / (S,S)-butanediol dehydrogenase / diacetyl reductase: EBL_c23640.
- Diacetyl => (S)-Acetoin. Diacetyl + NADH + H+ <=> (S)-Acetoin + NAD+ (R09078, EC 1.1.1.304). Catalysed by meso-butanediol dehydrogenase / (S,S)-butanediol dehydrogenase / diacetyl reductase: EBL_c23640.
- (S)-Acetoin <=> (S,S)-Butane-2,3-diol. (S,S)-Butane-2,3-diol + NAD+ <=> (S)-Acetoin + NADH + H+ (R03707, EC 1.1.1.76). Catalysed by meso-butanediol dehydrogenase / (S,S)-butanediol dehydrogenase / diacetyl reductase: EBL_c23640.
- Pyruvate => Acetyl-CoA. 2 Reduced ferredoxin + Acetyl-CoA + CO2 + 2 H+ <=> 2 Oxidized ferredoxin + Pyruvate + CoA (R01196, EC 1.2.7.1). Catalysed by pyruvate-ferredoxin/flavodoxin oxidoreductase: ydbK (EBL_c19740).
- Butanal => Butanoyl-CoA. Butanal + CoA + NAD+ <=> Butanoyl-CoA + NADH + H+ (R01172, EC 1.2.1.10). Catalysed by acetaldehyde dehydrogenase (acetylating): EBL_c07490; acetaldehyde dehydrogenase / alcohol dehydrogenase: adhE (EBL_c18990); acetaldehyde dehydrogenase: mhpF (EBL_c20000).
- Crotonoyl-CoA <=> (S)-3-Hydroxybutanoyl-CoA. (S)-3-Hydroxybutanoyl-CoA <=> Crotonoyl-CoA + H2O (R03026, EC 4.2.1.17). Catalysed by enoyl-CoA hydratase: paaF (EBL_c16610); 3-hydroxyacyl-CoA dehydrogenase / enoyl-CoA hydratase / 3-hydroxybutyryl-CoA epimerase: fadJ (EBL_c12140); 3-hydroxyacyl-CoA dehydrogenase / enoyl-CoA hydratase / 3-hydroxybutyryl-CoA epimerase / enoyl-CoA isomerase: fadB (EBL_c37460).
- (S)-3-Hydroxybutanoyl-CoA <=> Acetoacetyl-CoA. (S)-3-Hydroxybutanoyl-CoA + NAD+ <=> Acetoacetyl-CoA + NADH + H+ (R01975, EC 1.1.1.35). Catalysed by 3-hydroxyacyl-CoA dehydrogenase / enoyl-CoA hydratase / 3-hydroxybutyryl-CoA epimerase: fadJ; 3-hydroxyacyl-CoA dehydrogenase / enoyl-CoA hydratase / 3-hydroxybutyryl-CoA epimerase / enoyl-CoA isomerase: fadB.
- (S)-3-Hydroxybutanoyl-CoA <=> Acetoacetyl-CoA. (S)-3-Hydroxybutanoyl-CoA + NADP+ <=> Acetoacetyl-CoA + NADPH + H+ (R01976, EC 1.1.1.157). Catalysed by 3-hydroxybutyryl-CoA dehydrogenase: paaH (EBL_c16630).
- (S)-3-Hydroxybutanoyl-CoA <=> (R)-3-Hydroxybutanoyl-CoA (R03276, EC 5.1.2.3). Catalysed by 3-hydroxyacyl-CoA dehydrogenase / enoyl-CoA hydratase / 3-hydroxybutyryl-CoA epimerase: fadJ; 3-hydroxyacyl-CoA dehydrogenase / enoyl-CoA hydratase / 3-hydroxybutyryl-CoA epimerase / enoyl-CoA isomerase: fadB.
- Maleic acid <=> Fumarate (R01087, EC 5.2.1.1). Catalysed by maleate isomerase: EBL_c27830.
- meso-2,3-Butanediol <=> (R)-Acetoin. meso-2,3-Butanediol + NAD+ <=> (R)-Acetoin + NADH + H+ (R10505, EC 1.1.1.-). Catalysed by meso-butanediol dehydrogenase / (S,S)-butanediol dehydrogenase / diacetyl reductase: EBL_c23640.
